A KEGG organism pathway
Organism: Aquitalea sp. USM4 (Prokaryotes > Bacteria > Betaproteobacteria > Aquitalea)
Genes are placed on KEGG's reference pathway by orthology. The organism may not use every step.

[Reaction sequence 1]
1. Acetyl-CoA + Oxaloacetate <=> Citrate. Citrate + CoA <=> Acetyl-CoA + H2O + Oxaloacetate (R00351, EC 2.3.3.1, 2.3.3.5). Catalysed by citrate synthase: gltA (DKK66_03095); 2-methylcitrate synthase: DKK66_15650.
2. Citrate <=> Isocitrate. Citrate <=> cis-Aconitate + H2O (R01325, EC 4.2.1.3). Catalysed by aconitate hydratase 2 / 2-methylisocitrate dehydratase: acnB (DKK66_18310). Then: Isocitrate <=> cis-Aconitate + H2O (R01900, EC 4.2.1.3). Catalysed by aconitate hydratase 2 / 2-methylisocitrate dehydratase: acnB. Alternatively: Citrate <=> Isocitrate (R01324, EC 4.2.1.3). Catalysed by aconitate hydratase 2 / 2-methylisocitrate dehydratase: acnB.
3. Isocitrate => 2-Oxoglutarate. Isocitrate + NADP+ <=> Oxalosuccinate + NADPH + H+ (R01899, EC 1.1.1.42). Catalysed by isocitrate dehydrogenase: DKK66_10585, DKK66_10590. Then: Oxalosuccinate <=> 2-Oxoglutarate + CO2 (R00268, EC 1.1.1.42). Catalysed by isocitrate dehydrogenase: DKK66_10585, DKK66_10590. Alternatively: Isocitrate + NADP+ <=> 2-Oxoglutarate + CO2 + NADPH + H+ (R00267, EC 1.1.1.42). Catalysed by isocitrate dehydrogenase: DKK66_10585, DKK66_10590.
4. 2-Oxoglutarate + Enzyme N6-(lipoyl)lysine => [Dihydrolipoyllysine-residue succinyltransferase] S-succinyldihydrolipoyllysine. 2-Oxoglutarate + Thiamin diphosphate <=> 3-Carboxy-1-hydroxypropyl-ThPP + CO2 (R00621, EC 1.2.4.2). Catalysed by 2-oxoglutarate dehydrogenase E1 component: sucA (DKK66_03090). Then: 3-Carboxy-1-hydroxypropyl-ThPP + Enzyme N6-(lipoyl)lysine <=> [Dihydrolipoyllysine-residue succinyltransferase] S-succinyldihydrolipoyllysine + Thiamin diphosphate (R03316, EC 1.2.4.2). Catalysed by 2-oxoglutarate dehydrogenase E1 component: sucA. Alternatively: 2-Oxoglutarate + Enzyme N6-(lipoyl)lysine <=> [Dihydrolipoyllysine-residue succinyltransferase] S-succinyldihydrolipoyllysine + CO2 (R01700, EC 1.2.4.2). Catalysed by 2-oxoglutarate dehydrogenase E1 component: sucA.
5. [Dihydrolipoyllysine-residue succinyltransferase] S-succinyldihydrolipoyllysine <=> Succinyl-CoA + Enzyme N6-(dihydrolipoyl)lysine. Succinyl-CoA + Enzyme N6-(dihydrolipoyl)lysine <=> CoA + [Dihydrolipoyllysine-residue succinyltransferase] S-succinyldihydrolipoyllysine (R02570, EC 2.3.1.61). Catalysed by 2-oxoglutarate dehydrogenase E2 component (dihydrolipoamide succinyltransferase): DKK66_03085.
6. Enzyme N6-(dihydrolipoyl)lysine <=> Enzyme N6-(lipoyl)lysine. Enzyme N6-(dihydrolipoyl)lysine + NAD+ <=> Enzyme N6-(lipoyl)lysine + NADH + H+ (R07618, EC 1.8.1.4). Catalysed by dihydrolipoyl dehydrogenase: lpdA (DKK66_03075), lpdA (DKK66_08560).
7. Succinyl-CoA <=> Succinate. ATP + Succinate + CoA <=> ADP + Orthophosphate + Succinyl-CoA (R00405, EC 6.2.1.5). Catalysed by succinyl-CoA synthetase alpha subunit: DKK66_03065; succinyl-CoA synthetase beta subunit: DKK66_03070. Alternatively: Succinyl-CoA + Acetate <=> Acetyl-CoA + Succinate (R10343, EC 2.8.3.18). Catalysed by succinyl-CoA:acetate CoA-transferase: DKK66_02465.
8. Succinate <=> Fumarate. Quinone + Succinate <=> Hydroquinone + Fumarate (R02164, EC 1.3.5.1). Catalysed by succinate dehydrogenase flavoprotein subunit: sdhA (DKK66_03110); succinate dehydrogenase iron-sulfur subunit: sdhB (DKK66_03105); succinate dehydrogenase cytochrome b subunit: sdhC (DKK66_03120); succinate dehydrogenase membrane anchor subunit: sdhD (DKK66_03115).
9. Fumarate <=> (S)-Malate. (S)-Malate <=> Fumarate + H2O (R01082, EC 4.2.1.2). Catalysed by fumarate hydratase, class I: DKK66_12395.
10. (S)-Malate <=> Oxaloacetate. (S)-Malate + NAD+ <=> Oxaloacetate + NADH + H+ (R00342, EC 1.1.1.37). Catalysed by malate dehydrogenase: DKK66_03130.

[Reaction sequence 2]
1. Pyruvate + Thiamin diphosphate => 2-(alpha-Hydroxyethyl)thiamine diphosphate. Pyruvate + Thiamin diphosphate <=> 2-(alpha-Hydroxyethyl)thiamine diphosphate + CO2 (R00014, EC 1.2.4.1). Catalysed by pyruvate dehydrogenase E1 component: aceE (DKK66_08550).
2. 2-(alpha-Hydroxyethyl)thiamine diphosphate + Enzyme N6-(lipoyl)lysine <=> [Dihydrolipoyllysine-residue acetyltransferase] S-acetyldihydrolipoyllysine + Thiamin diphosphate (R03270, EC 1.2.4.1). Catalysed by pyruvate dehydrogenase E1 component: aceE.
3. [Dihydrolipoyllysine-residue acetyltransferase] S-acetyldihydrolipoyllysine <=> Acetyl-CoA + Enzyme N6-(dihydrolipoyl)lysine. Acetyl-CoA + Enzyme N6-(dihydrolipoyl)lysine <=> CoA + [Dihydrolipoyllysine-residue acetyltransferase] S-acetyldihydrolipoyllysine (R02569, EC 2.3.1.12). Catalysed by pyruvate dehydrogenase E2 component (dihydrolipoyllysine-residue acetyltransferase): aceF (DKK66_08555).
- Alternative to steps 1-3: Pyruvate => Acetyl-CoA. Pyruvate + CoA + NAD+ <=> Acetyl-CoA + CO2 + NADH + H+ (R00209, EC 1.2.1.104). Catalysed by pyruvate dehydrogenase E1 component: aceE; dihydrolipoyl dehydrogenase: lpdA; pyruvate dehydrogenase E2 component (dihydrolipoyllysine-residue acetyltransferase): aceF.
4. Enzyme N6-(dihydrolipoyl)lysine <=> Enzyme N6-(lipoyl)lysine. Reaction R07618 (lpdA), as in step 6 of reaction sequence 1.

[Compounds on the reference map, across all species]
Pyruvate; Acetyl-CoA; 2-Oxoglutarate; Oxaloacetate; Succinate; Thiamin diphosphate; Phosphoenolpyruvate; Succinyl-CoA; Fumarate; (S)-Malate; Citrate; Isocitrate; cis-Aconitate; 2-(alpha-Hydroxyethyl)thiamine diphosphate; Oxalosuccinate; 3-Carboxy-1-hydroxypropyl-ThPP; Enzyme N6-(lipoyl)lysine; Enzyme N6-(dihydrolipoyl)lysine; [Dihydrolipoyllysine-residue succinyltransferase] S-succinyldihydrolipoyllysine; [Dihydrolipoyllysine-residue acetyltransferase] S-acetyldihydrolipoyllysine

This pathway is Citrate cycle (TCA cycle) - Aquitalea sp. USM4.
KEGG pathway aqs00020
Class: Metabolism > Carbohydrate metabolism

The citrate cycle (TCA cycle, Krebs cycle) is an important aerobic pathway for the final steps of the oxidation of carbohydrates and fatty acids. The cycle starts with acetyl-CoA, the activated form of acetate, derived from glycolysis and pyruvate oxidation for carbohydrates and from beta oxidation of fatty acids. The two-carbon acetyl group in acetyl-CoA is transferred to the four-carbon compound of oxaloacetate to form the six-carbon compound of citrate. In a series of reactions two carbons in citrate are oxidized to CO2 and the reaction pathway supplies NADH for use in the oxidative phosphorylation and other metabolic processes. The pathway also supplies important precursor metabolites including 2-oxoglutarate. At the end of the cycle the remaining four-carbon part is transformed back to oxaloacetate. According to the genome sequence data, many organisms seem to lack genes for the full cycle, but contain genes for specific segments.

[Modules complete in this genome]
- Citrate cycle, first carbon oxidation, oxaloacetate => 2-oxoglutarate (M00010)
- Citrate cycle, second carbon oxidation, 2-oxoglutarate => oxaloacetate (M00011)
- Citrate cycle (TCA cycle, Krebs cycle) (M00009)
- Pyruvate oxidation, pyruvate => acetyl-CoA (M00307)
- Methylcitrate cycle (M00982)

[Related pathways]
- Glycolysis / Gluconeogenesis; Ascorbate and aldarate metabolism; Fatty acid biosynthesis; Fatty acid degradation; Oxidative phosphorylation; Arginine biosynthesis; Alanine, aspartate and glutamate metabolism; Valine, leucine and isoleucine degradation; Tyrosine metabolism; D-Amino acid metabolism; Glyoxylate and dicarboxylate metabolism
